A KEGG organism pathway
Organism: Halomonas sp. R57-5 (Prokaryotes > Bacteria > other Gammaproteobacteria > Halomonas)
Genes are placed on KEGG's reference pathway by orthology. The organism may not use every step.

Reaction sequence 1:
1. Phosphoenolpyruvate + D-Erythrose 4-phosphate => 2-Dehydro-3-deoxy-D-arabino-heptonate 7-phosphate. Phosphoenolpyruvate + D-Erythrose 4-phosphate + H2O <=> 2-Dehydro-3-deoxy-D-arabino-heptonate 7-phosphate + Orthophosphate (R01826, EC 2.5.1.54). Catalysed by 3-deoxy-7-phosphoheptulonate synthase: HALO4041, HALO2860.
2. 2-Dehydro-3-deoxy-D-arabino-heptonate 7-phosphate => 3-Dehydroquinate. 2-Dehydro-3-deoxy-D-arabino-heptonate 7-phosphate <=> 3-Dehydroquinate + Orthophosphate (R03083, EC 4.2.3.4). Catalysed by 3-dehydroquinate synthase: HALO3845.
3. 3-Dehydroquinate <=> 3-Dehydroshikimate. 3-Dehydroquinate <=> 3-Dehydroshikimate + H2O (R03084, EC 4.2.1.10). Catalysed by 3-dehydroquinate dehydratase II: HALO0071.
4. 3-Dehydroshikimate <=> Shikimate. Shikimate + NADP+ <=> 3-Dehydroshikimate + NADPH + H+ (R02413, EC 1.1.1.25). Catalysed by shikimate dehydrogenase: HALO3949.
5. Shikimate => Shikimate 3-phosphate. ATP + Shikimate <=> ADP + Shikimate 3-phosphate (R02412, EC 2.7.1.71). Catalysed by shikimate kinase: HALO3846.
6. Shikimate 3-phosphate <=> 5-O-(1-Carboxyvinyl)-3-phosphoshikimate. Phosphoenolpyruvate + Shikimate 3-phosphate <=> Orthophosphate + 5-O-(1-Carboxyvinyl)-3-phosphoshikimate (R03460, EC 2.5.1.19). Catalysed by cyclohexadieny/prephenate dehydrogenase / 3-phosphoshikimate 1-carboxyvinyltransferase: HALO2598.
7. 5-O-(1-Carboxyvinyl)-3-phosphoshikimate => Chorismate. 5-O-(1-Carboxyvinyl)-3-phosphoshikimate <=> Chorismate + Orthophosphate (R01714, EC 4.2.3.5). Catalysed by chorismate synthase: HALO1799.

Reaction sequence 2:
1. Chorismate => Anthranilate. Chorismate + Ammonia <=> Anthranilate + Pyruvate + H2O (R00985, EC 4.1.3.27). Catalysed by anthranilate synthase component I: HALO2838; anthranilate synthase component II: HALO1835, HALO2839. Alternatively: Chorismate + L-Glutamine <=> Anthranilate + Pyruvate + L-Glutamate (R00986, EC 4.1.3.27). Catalysed by anthranilate synthase component I: HALO2838; anthranilate synthase component II: HALO1835, HALO2839.
2. Anthranilate <=> N-(5-Phospho-D-ribosyl)anthranilate. N-(5-Phospho-D-ribosyl)anthranilate + Diphosphate <=> Anthranilate + 5-Phospho-alpha-D-ribose 1-diphosphate (R01073, EC 2.4.2.18). Catalysed by anthranilate phosphoribosyltransferase: HALO1836.
3. N-(5-Phospho-D-ribosyl)anthranilate <=> 1-(2-Carboxyphenylamino)-1-deoxy-D-ribulose 5-phosphate (R03509, EC 5.3.1.24). Catalysed by phosphoribosylanthranilate isomerase: HALO2201.
4. 1-(2-Carboxyphenylamino)-1-deoxy-D-ribulose 5-phosphate <=> Indoleglycerol phosphate. 1-(2-Carboxyphenylamino)-1-deoxy-D-ribulose 5-phosphate <=> Indoleglycerol phosphate + CO2 + H2O (R03508, EC 4.1.1.48). Catalysed by indole-3-glycerol phosphate synthase: HALO1837.
5. Indoleglycerol phosphate <=> L-Tryptophan. L-Serine + Indoleglycerol phosphate <=> L-Tryptophan + D-Glyceraldehyde 3-phosphate + H2O (R02722, EC 4.2.1.20). Catalysed by tryptophan synthase alpha chain: HALO2203, HALO1565; tryptophan synthase beta chain: HALO2202, HALO1564.

Reaction sequence 3 (genes listed for only part of it):
1. Chorismate <=> Prephenate (R01715, EC 5.4.99.5). Catalysed by chorismate mutase / prephenate dehydratase: HALO2599.
2. Prephenate => L-Arogenate. Reaction R01731. No gene is listed for this step.
3. L-Arogenate => L-Tyrosine. L-Arogenate + NAD+ <=> L-Tyrosine + CO2 + NADH + H+ (R00732, EC 1.3.1.43). Catalysed by cyclohexadieny/prephenate dehydrogenase / 3-phosphoshikimate 1-carboxyvinyltransferase: HALO2598.

Further reactions:
Prephenate => Phenylpyruvate. Prephenate <=> Phenylpyruvate + H2O + CO2 (R01373, EC 4.2.1.51). Catalysed by chorismate mutase / prephenate dehydratase: HALO2599.
Phenylpyruvate <=> L-Phenylalanine. L-Phenylalanine + 2-Oxoglutarate <=> Phenylpyruvate + L-Glutamate (R00694, EC 2.6.1.1, 2.6.1.9). Catalysed by aspartate aminotransferase: HALO2215; histidinol-phosphate aminotransferase: HALO3904, HALO0963, HALO3116.
Prephenate <=> 3-(4-Hydroxyphenyl)pyruvate. Prephenate + NAD+ <=> 3-(4-Hydroxyphenyl)pyruvate + CO2 + NADH + H+ (R01728, EC 1.3.1.12). Catalysed by cyclohexadieny/prephenate dehydrogenase / 3-phosphoshikimate 1-carboxyvinyltransferase: HALO2598.
3-(4-Hydroxyphenyl)pyruvate <=> L-Tyrosine. L-Tyrosine + 2-Oxoglutarate <=> 3-(4-Hydroxyphenyl)pyruvate + L-Glutamate (R00734, EC 2.6.1.1, 2.6.1.9). Catalysed by aspartate aminotransferase: HALO2215; histidinol-phosphate aminotransferase: HALO3904, HALO0963, HALO3116.
L-Arogenate => L-Phenylalanine. L-Arogenate <=> L-Phenylalanine + H2O + CO2 (R00691, EC 4.2.1.51). Catalysed by chorismate mutase / prephenate dehydratase: HALO2599.
3-Dehydroshikimate => 3,4-Dihydroxybenzoate. 3-Dehydroshikimate <=> 3,4-Dihydroxybenzoate + H2O (R01627, EC 4.2.1.118). Catalysed by 3-dehydroshikimate dehydratase: HALO0069, HALO0079.
Shikimate <=> 3-Dehydroshikimate. Shikimate + NAD+ <=> 3-Dehydroshikimate + NADH + H+ (R06847, EC 1.1.1.24). Catalysed by quinate/shikimate dehydrogenase (NAD+): HALO0078.
Indoleglycerol phosphate <=> Indole. Indoleglycerol phosphate <=> Indole + D-Glyceraldehyde 3-phosphate (R02340, EC 4.2.1.20). Catalysed by tryptophan synthase alpha chain: HALO2203, HALO1565; tryptophan synthase beta chain: HALO2202, HALO1564.
Indole => L-Tryptophan. L-Serine + Indole <=> L-Tryptophan + H2O (R00674, EC 4.2.1.20). Catalysed by tryptophan synthase alpha chain: HALO2203, HALO1565; tryptophan synthase beta chain: HALO2202, HALO1564.
Quinate <=> 3-Dehydroquinate. Quinate + NAD+ <=> 3-Dehydroquinate + NADH + H+ (R01872, EC 1.1.1.24). Catalysed by quinate/shikimate dehydrogenase (NAD+): HALO0078.

This pathway is Phenylalanine, tyrosine and tryptophan biosynthesis - Halomonas sp. R57-5.
KEGG pathway ham00400
Class: Metabolism > Amino acid metabolism

Modules complete in this genome:
Shikimate pathway, phosphoenolpyruvate + erythrose-4P => chorismate (M00022)
Tryptophan biosynthesis, chorismate => tryptophan (M00023)
